Phosphatidylethanolamine biosynthesis in Duganella flavida

Class: Phospholipid metabolism. Proteins placed by automatic annotation (unreviewed entries).

Sub-pathway: phosphatidylethanolamine from CDP-diacylglycerol
Step 2 of 2: phosphatidylserine decarboxylase (EC 4.1.1.65). Genes: psd (GTP46_24755, A0A6L8KJ28)
  a 1,2-diacyl-sn-glycero-3-phospho-L-serine + H(+) = a 1,2-diacyl-sn-glycero-3-phosphoethanolamine + CO2 [RHEA:20828]
